Araha.17146s0001 targets
Arabidopsis halleri, PlantRegMap

Method: promoter motif matches that lie in conserved elements or pass the FunTFBS conservation filter

Targets with a functional binding site (FunTFBS) (74):
Araha.0138s0006, Araha.0152s0011, Araha.0464s0003, Araha.0626s0008, Araha.0838s0010, Araha.0838s0011, Araha.1049s0008, Araha.10973s0013, Araha.11126s0004, Araha.11126s0005, Araha.11357s0004, Araha.11615s0006, Araha.12661s0009, Araha.13804s0003, Araha.13863s0005, Araha.14540s0004, Araha.15447s0002, Araha.15448s0002, Araha.16916s0001, Araha.17616s0006, Araha.17825s0002, Araha.17825s0008, Araha.18756s0008, Araha.18948s0007, Araha.19583s0004,
Araha.2009s0004, Araha.20874s0002, Araha.21185s0001, Araha.21185s0007, Araha.21362s0003, Araha.23810s0001, Araha.24635s0009, Araha.25089s0009, Araha.2604s0001, Araha.2699s0015, Araha.2722s0012, Araha.2822s0002, Araha.2989s0003, Araha.31003s0003, Araha.31635s0001, Araha.3179s0004, Araha.3199s0008, Araha.3202s0010, Araha.32924s0002, Araha.34438s0009, Araha.3681s0001, Araha.37986s0002, Araha.3806s0014, Araha.3948s0004, Araha.3975s0009,
Araha.4066s0003, Araha.4260s0005, Araha.4629s0002, Araha.4860s0016, Araha.49879s0005, Araha.5184s0004, Araha.5526s0002, Araha.5826s0011, Araha.5843s0008, Araha.5904s0007, Araha.6032s0010, Araha.6226s0001, Araha.65170s0008, Araha.6678s0007, Araha.6740s0015, Araha.7805s0003, Araha.7805s0004, Araha.8409s0008, Araha.8763s0001, Araha.8816s0003, Araha.8974s0003, Araha.9110s0002, Araha.9698s0002, Araha.9751s0001

Targets with a motif in a conserved element (402):
Araha.0027s0003, Araha.0049s0012, Araha.0122s0004, Araha.0173s0010, Araha.0262s0007, Araha.0278s0001, Araha.0279s0001, Araha.0306s0003, Araha.0363s0008, Araha.0368s0008, Araha.0403s0006, Araha.0503s0010, Araha.0569s0004, Araha.0620s0010, Araha.0626s0003, Araha.0626s0016, Araha.0665s0004, Araha.0687s0006, Araha.0687s0007, Araha.0687s0013, Araha.0838s0006, Araha.0838s0007, Araha.0846s0001, Araha.0846s0002, Araha.0854s0004,
Araha.0898s0005, Araha.0898s0006, Araha.0948s0003, Araha.1001s0004, Araha.10286s0002, Araha.10371s0008, Araha.10415s0017, Araha.10766s0008, Araha.10789s0014, Araha.1084s0020, Araha.1084s0039, Araha.10868s0003, Araha.10914s0006, Araha.10914s0016, Araha.10953s0002, Araha.10973s0008, Araha.10984s0005, Araha.1122s0006, Araha.11242s0006, Araha.11348s0005, Araha.11355s0006, Araha.11357s0002, Araha.11532s0002, Araha.11551s0007, Araha.11551s0014,
Araha.11551s0016, Araha.1159s0008, Araha.11735s0004, Araha.11735s0005, Araha.11756s0207, Araha.11825s0003, Araha.12053s0019, Araha.12072s0001, Araha.12285s0005, Araha.12369s0008, Araha.12381s0002, Araha.12428s0005, Araha.12450s0005, Araha.12521s0002, Araha.1252s0011, Araha.12544s0004, Araha.12661s0003, Araha.1277s0007, Araha.1295s0013, Araha.12985s0012, Araha.13053s0001, Araha.1306s0001, Araha.13116s0007, Araha.13116s0009, Araha.13178s0009,
Araha.13291s0001, Araha.13291s0002, Araha.13334s0002, Araha.13423s0001, Araha.13428s0010, Araha.13526s0004, Araha.13660s0017, Araha.13706s0003, Araha.13920s0001, Araha.13937s0001, Araha.14007s0011, Araha.1407s0027, Araha.1407s0028, Araha.14100s0006, Araha.14169s0017, Araha.14174s0004, Araha.14454s0002, Araha.1448s0002, Araha.1448s0005, Araha.14524s0007, Araha.14540s0001, Araha.14682s0001, Araha.14813s0002, Araha.1482s0002, Araha.14832s0002,
Araha.1486s0002, Araha.14933s0003, Araha.15242s0007, Araha.15314s0002, Araha.1542s0004, Araha.15447s0005, Araha.15447s0011, Araha.1554s0002, Araha.15691s0008, Araha.15705s0004, Araha.1602s0008, Araha.16074s0001, Araha.16112s0003, Araha.16112s0008, Araha.16136s0004, Araha.16221s0004, Araha.16261s0004, Araha.16261s0007, Araha.16335s0005, Araha.1635s0005, Araha.16492s0002, Araha.1654s0002, Araha.16775s0001, Araha.16798s0001, Araha.16798s0002,
Araha.16804s0006, Araha.1696s0002, Araha.17146s0005, Araha.17454s0011, Araha.17454s0014, Araha.17534s0004, Araha.17586s0002, Araha.17635s0002, Araha.17797s0002, Araha.17897s0003, Araha.1807s0005, Araha.1807s0006, Araha.1832s0004, Araha.1832s0005, Araha.1835s0011, Araha.18459s0020, Araha.18459s0022, Araha.18479s0010, Araha.1853s0012, Araha.1861s0001, Araha.1865s0002, Araha.18685s0001, Araha.18696s0009, Araha.18696s0012, Araha.18703s0007,
Araha.18723s0005, Araha.18996s0001, Araha.19012s0003, Araha.19188s0005, Araha.1918s0010, Araha.19449s0014, Araha.1947s0009, Araha.19559s0002, Araha.1964s0008, Araha.1971s0007, Araha.20049s0002, Araha.20405s0001, Araha.2044s0003, Araha.20457s0002, Araha.20560s0009, Araha.20565s0004, Araha.20624s0004, Araha.20624s0005, Araha.2084s0009, Araha.2099s0003, Araha.2099s0009, Araha.2099s0011, Araha.21147s0004, Araha.2120s0004, Araha.2120s0005,
Araha.21235s0003, Araha.21283s0002, Araha.21335s0003, Araha.21506s0003, Araha.21679s0005, Araha.21766s0003, Araha.22000s0002, Araha.22000s0003, Araha.2210s0009, Araha.2210s0010, Araha.2214s0012, Araha.22283s0002, Araha.22556s0005, Araha.22620s0002, Araha.22702s0002, Araha.22795s0002, Araha.23046s0007, Araha.2310s0003, Araha.23420s0001, Araha.2361s0005, Araha.2361s0006, Araha.24198s0004, Araha.24237s0006, Araha.24378s0001, Araha.2459s0007,
Araha.2459s0008, Araha.24682s0001, Araha.2521s0002, Araha.2525s0002, Araha.2541s0014, Araha.2549s0015, Araha.2592s0003, Araha.26186s0008, Araha.2624s0002, Araha.2637s0008, Araha.2637s0021, Araha.2637s0022, Araha.26563s0007, Araha.2676s0003, Araha.2687s0002, Araha.2699s0022, Araha.2699s0023, Araha.27186s0002, Araha.27238s0001, Araha.27592s0001, Araha.2779s0002, Araha.2779s0005, Araha.2822s0005, Araha.2866s0002, Araha.2878s0027,
Araha.2893s0009, Araha.29531s0007, Araha.29531s0009, Araha.30146s0002, Araha.30365s0005, Araha.3055s0011, Araha.30680s0003, Araha.3091s0010, Araha.3091s0011, Araha.3111s0005, Araha.3111s0006, Araha.3152s0010, Araha.31737s0011, Araha.3224s0011, Araha.3224s0012, Araha.32369s0004, Araha.3286s0003, Araha.33249s0002, Araha.33550s0002, Araha.3362s0055, Araha.33986s0003, Araha.34230s0005, Araha.34230s0006, Araha.34230s0008, Araha.34438s0005,
Araha.34447s0002, Araha.3451s0006, Araha.3451s0022, Araha.3495s0005, Araha.35400s0005, Araha.35537s0001, Araha.35721s0003, Araha.3597s0004, Araha.36593s0001, Araha.3696s0019, Araha.3772s0001, Araha.3772s0010, Araha.3774s0007, Araha.38174s0003, Araha.3845s0001, Araha.39620s0005, Araha.3974s0002, Araha.3975s0005, Araha.4092s0017, Araha.4194s0002, Araha.4229s0016, Araha.4229s0017, Araha.4240s0002, Araha.4309s0006, Araha.43376s0001,
Araha.4353s0004, Araha.4353s0019, Araha.4414s0010, Araha.4425s0023, Araha.4433s0005, Araha.44914s0002, Araha.4507s0015, Araha.4531s0011, Araha.45412s0002, Araha.4575s0005, Araha.4654s0001, Araha.4657s0001, Araha.4685s0001, Araha.4736s0006, Araha.4736s0007, Araha.4747s0012, Araha.47494s0004, Araha.4765s0003, Araha.4765s0009, Araha.48336s0002, Araha.4885s0009, Araha.5030s0001, Araha.5052s0001, Araha.5052s0005, Araha.5052s0030,
Araha.5052s0031, Araha.5052s0034, Araha.5103s0003, Araha.5127s0001, Araha.5131s0006, Araha.5150s0007, Araha.5196s0001, Araha.5204s0009, Araha.5365s0006, Araha.5406s0004, Araha.5438s0004, Araha.5498s0019, Araha.5509s0007, Araha.5534s0012, Araha.5556s0002, Araha.5635s0014, Araha.5636s0005, Araha.5644s0004, Araha.5715s0012, Araha.5731s0002, Araha.5777s0008, Araha.5821s0013, Araha.58822s0003, Araha.5900s0001, Araha.5907s0001,
Araha.5942s0002, Araha.5953s0002, Araha.6003s0009, Araha.6012s0001, Araha.6022s0002, Araha.6046s0002, Araha.60507s0006, Araha.6052s0002, Araha.6052s0003, Araha.6052s0009, Araha.6074s0009, Araha.6174s0001, Araha.6213s0004, Araha.6236s0001, Araha.6236s0015, Araha.6262s0011, Araha.6308s0003, Araha.6396s0005, Araha.6418s0002, Araha.65170s0002, Araha.6605s0003, Araha.6665s0001, Araha.6678s0003, Araha.6678s0004, Araha.6785s0002,
Araha.6810s0001, Araha.6824s0001, Araha.6928s0006, Araha.7050s0010, Araha.7206s0016, Araha.7223s0005, Araha.7402s0002, Araha.7438s0005, Araha.7438s0006, Araha.7513s0014, Araha.7517s0002, Araha.7517s0014, Araha.7562s0009, Araha.7562s0015, Araha.7805s0012, Araha.7809s0002, Araha.7834s0010, Araha.7837s0016, Araha.7900s0017, Araha.7961s0005, Araha.7962s0003, Araha.7989s0005, Araha.8092s0028, Araha.8200s0001, Araha.8269s0005,
Araha.8306s0001, Araha.8306s0017, Araha.8378s0011, Araha.8400s0007, Araha.8466s0004, Araha.8600s0010, Araha.8678s0002, Araha.8729s0001, Araha.8824s0002, Araha.8849s0001, Araha.8907s0004, Araha.9062s0003, Araha.9074s0001, Araha.9074s0004, Araha.9087s0004, Araha.9087s0014, Araha.9110s0001, Araha.9182s0012, Araha.9293s0009, Araha.9453s0001, Araha.9474s0004, Araha.9818s0003, Araha.9877s0009, Araha.9941s0002, Araha.9941s0009,
Araha.9992s0001, Araha.9992s0002
